Organism: Paenibacillus lutrae. Proteins placed by automatic annotation (unreviewed entries).

Sub-pathway: chorismate from D-erythrose 4-phosphate and phosphoenolpyruvate
Step 2 of 7: 3-dehydroquinate synthase (EC 4.2.3.4). Genes: aroB (EDM21_10990, A0A7X3JZJ8)
  7-phospho-2-dehydro-3-deoxy-D-arabino-heptonate = 3-dehydroquinate + phosphate [RHEA:21968]
Step 3 of 7: 3-dehydroquinate dehydratase (EC 4.2.1.10). Genes: aroQ (EDM21_11705, A0A7X3FIG1)
  3-dehydroquinate = 3-dehydroshikimate + H2O [RHEA:21096]
Step 4 of 7: shikimate dehydrogenase (NADP(+)) (EC 1.1.1.25). Genes: aroE (EDM21_08145, A0A7X3JYU3)
  shikimate + NADP(+) = 3-dehydroshikimate + NADPH + H(+) [RHEA:17737]
Step 5 of 7: shikimate kinase (EC 2.7.1.71). Genes: aroK (EDM21_07025, A0A7X3FGN4)
  shikimate + ATP = 3-phosphoshikimate + ADP + H(+) [RHEA:13121]
Step 6 of 7: 3-phosphoshikimate 1-carboxyvinyltransferase (EC 2.5.1.19). Genes: aroA (EDM21_07005, A0A7X3FGF3)
  3-phosphoshikimate + phosphoenolpyruvate = 5-O-(1-carboxyvinyl)-3-phosphoshikimate + phosphate [RHEA:21256]
Step 7 of 7: chorismate synthase (EC 4.2.3.5). Genes: aroC (EDM21_10995, A0A7X3JZH1)
  5-O-(1-carboxyvinyl)-3-phosphoshikimate = chorismate + phosphate [RHEA:21020]

Pathway: chorismate biosynthesis (metabolic intermediate biosynthesis) in Paenibacillus lutrae.
